External stimuli response > light > red/far red light > substrate adaptor module of CUL4-DDB1 ubiquitin ligase complex > regulator component SPA
Setaria viridis, MapMan bin assignment (PLAZA 5.0)

Identifier: 26.1.1.3.2
Parent bin: External stimuli response > light > red/far red light > substrate adaptor module of CUL4-DDB1 ubiquitin ligase complex

Genes assigned to this bin (1):
- LOC117848018 (protein SPA1-RELATED 2)
